Adenosylcobalamin biosynthesis in Tenuibacillus multivorans

Class: Cofactor biosynthesis. Proteins placed by automatic annotation (unreviewed entries).

Sub-pathway: adenosylcobalamin from cob(II)yrinate a,c-diamide
Step 2 of 7: corrinoid adenosyltransferase (EC 2.5.1.17). Genes: SAMN05216498_0387 (A0A1H0FXL2)
  2 cob(II)alamin + reduced [electron-transfer flavoprotein] + 2 ATP = 2 adenosylcob(III)alamin + 2 triphosphate + oxidized [electron-transfer flavoprotein] + 3 H(+) [RHEA:28671]
  2 cob(II)yrinate a,c diamide + reduced [electron-transfer flavoprotein] + 2 ATP = 2 adenosylcob(III)yrinate a,c-diamide + 2 triphosphate + oxidized [electron-transfer flavoprotein] + 3 H(+) [RHEA:11528]
